A KEGG organism pathway
Organism: Sulfurimonas sediminis (Prokaryotes > Bacteria > Campylobacterota > Sulfurimonas)
Derived from the reference map by orthology, which does not show that the pathway is active here.

[Genes]
  FJR45_10280: U32 family peptidase [K08303; EC 3.4.-.-]

This pathway is Epithelial cell signaling in Helicobacter pylori infection - Sulfurimonas sediminis.
KEGG pathway ssei05120
Class: Human Diseases > Infectious disease: bacterial
